Organism: Bos taurus

Receptors in cell-cell communication lists:
FLT1: listed by ConnectomeDB2025; inferred from the human pair; PMID 14684734, 7929268, 9452434
NRP1: listed by ConnectomeDB2025; inferred from the human pair; PMID 11986311
NRP2: listed by ConnectomeDB2025; inferred from the human pair; PMID 10748121

Ligand: PGF
Protein name: Placenta growth factor